L-cysteine biosynthesis in Cognatishimia activa

Class: Amino-acid biosynthesis. Proteins placed by automatic annotation (unreviewed entries).

Sub-pathway: L-cysteine from L-serine
Step 1 of 2: serine O-acetyltransferase (EC 2.3.1.30). Genes: cysE_2 (TA5114_02759, A0A0P1ITN4)
  L-serine + acetyl-CoA = O-acetyl-L-serine + CoA [RHEA:24560]
Step 2 of 2: cysteine synthase (EC 2.5.1.47). Genes: cysK_1 (TA5114_02760, A0A0P1J188)
  O-acetyl-L-serine + hydrogen sulfide = L-cysteine + acetate [RHEA:14829]
